Pathway: Oxidative phosphorylation - Hypericibacter terrae
KEGG pathway htq00190
Organism: Hypericibacter terrae (Prokaryotes > Bacteria > Alphaproteobacteria > Hypericibacter)
Derived from the reference map by orthology, which does not show that the pathway is active here.
Class: Metabolism > Energy metabolism

Reactions
  Succinate + Quinone => Fumarate + Hydroquinone. Quinone + Succinate <=> Hydroquinone + Fumarate (R02164, EC 1.3.5.1). Catalysed by succinate dehydrogenase flavoprotein subunit: sdhA (FRZ44_48870); succinate dehydrogenase iron-sulfur subunit: FRZ44_33230, sdhB (FRZ44_48800); succinate dehydrogenase cytochrome b subunit: FRZ44_33240, sdhC (FRZ44_48890); succinate dehydrogenase membrane anchor subunit: FRZ44_33250, FRZ44_48880.
  Ubiquinone + NADH + H+ => Ubiquinol + NAD+. Ubiquinone + NADH + H+ + 4 H+ <=> Ubiquinol + NAD+ + 4 H+ (R11945, EC 7.1.1.2). Catalysed by NADH-quinone oxidoreductase subunit A: nuoA (FRZ44_24190); NADH-quinone oxidoreductase subunit B: nuoB (FRZ44_24200); NADH-quinone oxidoreductase subunit C: nuoC (FRZ44_24210); NADH-quinone oxidoreductase subunit D: nuoD (FRZ44_24220); NADH-quinone oxidoreductase subunit E: FRZ44_24230; NADH-quinone oxidoreductase subunit F: FRZ44_24240; NADH-quinone oxidoreductase subunit G: FRZ44_24260; NADH-quinone oxidoreductase subunit H: nuoH (FRZ44_24270); NADH-quinone oxidoreductase subunit I: nuoI (FRZ44_24280); NADH-quinone oxidoreductase subunit J: FRZ44_24290; NADH-quinone oxidoreductase subunit K: nuoK (FRZ44_24300); NADH-quinone oxidoreductase subunit L: FRZ44_24310; NADH-quinone oxidoreductase subunit M: FRZ44_24320; NADH-quinone oxidoreductase subunit N: nuoN (FRZ44_24330).

Other genes on the map
  FRZ44_10310: pyridine nucleotide-disulfide oxidoreductase [K03885; EC 1.6.5.9]
  FRZ44_27740: NADH dehydrogenase [K03885; EC 1.6.5.9]
  FRZ44_09340: ubiquinol-cytochrome c reductase iron-sulfur subunit [K00411; EC 7.1.1.8]
  FRZ44_45550: ubiquinol-cytochrome c reductase iron-sulfur subunit [K00411; EC 7.1.1.8]
  FRZ44_09360: cytochrome c [K00413]
  FRZ44_09350: cytochrome b [K00410]
  ctaB (FRZ44_07780): protoheme IX farnesyltransferase [K02257; EC 2.5.1.141]
  FRZ44_07810: cytochrome B562 [K02276; EC 7.1.1.9]
  ctaD (FRZ44_07770): cytochrome c oxidase subunit 1 [K02274; EC 7.1.1.9]
  ctaD (FRZ44_47600): cytochrome c oxidase subunit 1 [K02274; EC 7.1.1.9]
  coxB (FRZ44_07760): cytochrome c oxidase subunit 2 [K02275; EC 7.1.1.9]
  ctaG (FRZ44_07800): cytochrome c oxidase assembly protein CtaG [K02258]
  ctaA (FRZ44_45600): heme A synthase [K02259; EC 1.17.99.9]
  FRZ44_06690: cytochrome c oxidase, cbb3-type subunit I [K00404; EC 7.1.1.9]
  fixO2 (FRZ44_06700): cytochrome c oxidase, cbb3-type subunit II [K00405]
  FRZ44_06710: hypothetical protein [K00407]
  FRZ44_06720: Cbb3-type cytochrome c oxidase subunit [K00406]
  cydA-2 (FRZ44_36990): cytochrome bd oxidase subunit I [K00425; EC 7.1.1.7]
  FRZ44_12210: cytochrome ubiquinol oxidase subunit I [K00425; EC 7.1.1.7]
  cydB (FRZ44_36980): cytochrome d ubiquinol oxidase subunit II [K00426; EC 7.1.1.7]
  cioB (FRZ44_12200): cytochrome oxidase subunit II [K00426; EC 7.1.1.7]
  FRZ44_04420: hypothetical protein [K08738]
  FRZ44_01970: cytochrome c [K08738]
  FRZ44_21570: cytochrome c [K08738]
  atpA (FRZ44_48570): ATP synthase subunit alpha [K02111; EC 7.1.2.2, 7.2.2.1]
  atpD (FRZ44_48550): ATP synthase subunit beta [K02112; EC 7.1.2.2, 7.2.2.1]
  atpG (FRZ44_48560): ATP synthase gamma chain [K02115]
  atpH (FRZ44_48580): ATP synthase subunit delta [K02113]
  atpC (FRZ44_48540): ATP synthase epsilon chain [K02114]
  atpB (FRZ44_08140): ATP synthase subunit a [K02108]
  atpF1 (FRZ44_08110): ATP synthase subunit b 1 [K02109]
  FRZ44_08120: hypothetical protein [K02109]
  atpC (FRZ44_08130): F0F1 ATP synthase subunit C [K02110]
  ppa (FRZ44_08730): inorganic pyrophosphatase [K01507; EC 3.6.1.1]
  ppk (FRZ44_16060): polyphosphate kinase [K00937; EC 2.7.4.1]
  FRZ44_33810: polyphosphate kinase 2 [K22468; EC 2.7.4.34]
  FRZ44_12380: polyphosphate kinase 2 [K22468; EC 2.7.4.34]

Modules complete in this genome
  Cytochrome c oxidase, cbb3-type (M00156)
  NADH:quinone oxidoreductase, prokaryotes (M00144)
  Succinate dehydrogenase, prokaryotes (M00149)
  Cytochrome bc1 complex respiratory unit (M00151)
  Cytochrome c oxidase, prokaryotes (M00155)
  F-type ATPase, prokaryotes and chloroplasts (M00157)
